# Chromatin organisation > post-translational histone modification > histone deacetylation > HD1 histone deacetylase family > class-I histone deacetylase activities > SNL-HDA19 histone deacetylase complex > associated component HDC1/Rxt3

Organism: Brassica rapa
Source: MapMan bin assignment (PLAZA 5.0)

Genes assigned to this bin (2):
- BraA10t44878Z
- BraA03t09733Z

Identifier: 12.3.2.1.1.2.5
Parent bin: Chromatin organisation > post-translational histone modification > histone deacetylation > HD1 histone deacetylase family > class-I histone deacetylase activities > SNL-HDA19 histone deacetylase complex
